Organism: Marchantia polymorpha
Source: MapMan bin assignment (PLAZA 5.0)

Genes assigned to this bin (1):
- Mapoly0043s0049

MapMan bin: Coenzyme metabolism > iron-sulfur cluster assembly machinery > plastidial SUF system > assembly phase > SUF-BCD scaffold complex > component SUF-B
Identifier: 7.11.1.1.1.1
Parent bin: Coenzyme metabolism > iron-sulfur cluster assembly machinery > plastidial SUF system > assembly phase > SUF-BCD scaffold complex
